Adenosylcobalamin biosynthesis in Persicimonas caeni

Class: Cofactor biosynthesis. Proteins placed by automatic annotation (unreviewed entries).

Sub-pathway: adenosylcobalamin from cob(II)yrinate a,c-diamide
Step 2 of 7: corrinoid adenosyltransferase (EC 2.5.1.17). Genes: FIV42_17350 (A0A4Y6PWC7)
  2 cob(II)alamin + reduced [electron-transfer flavoprotein] + 2 ATP = 2 adenosylcob(III)alamin + 2 triphosphate + oxidized [electron-transfer flavoprotein] + 3 H(+) [RHEA:28671]
  2 cob(II)yrinate a,c diamide + reduced [electron-transfer flavoprotein] + 2 ATP = 2 adenosylcob(III)yrinate a,c-diamide + 2 triphosphate + oxidized [electron-transfer flavoprotein] + 3 H(+) [RHEA:11528]
